Coenzyme metabolism > tetrahydrofolate metabolism > p-aminobenzoate biosynthesis > aminodeoxychorismate lyase
Lupinus albus, MapMan bin assignment (PLAZA 5.0)

Identifier: 7.5.1.2
Parent bin: Coenzyme metabolism > tetrahydrofolate metabolism > p-aminobenzoate biosynthesis

Genes assigned to this bin (1):
- Lalb_Chr14g0362451
